Organism: Coffea canephora
Source: MapMan bin assignment (PLAZA 5.0)

Genes assigned to this bin (3):
- Cc00_g10730
- Cc03_g03400
- Cc02_g38210

MapMan bin: Chromatin organisation > nucleosome remodeling > SWI/SNF chromatin remodeling complexes > core modules > ATPase component SYD/BRM/MINU
Identifier: 12.4.1.1.1
Parent bin: Chromatin organisation > nucleosome remodeling > SWI/SNF chromatin remodeling complexes > core modules
